Organism: Marchantia polymorpha subsp. ruderalis. Proteins placed by automatic annotation (unreviewed entries).

Sub-pathway: D-ribose 5-phosphate from D-ribulose 5-phosphate (non-oxidative stage)
Step 1 of 1: ribose-5-phosphate isomerase (EC 5.3.1.6). Genes: AXG93_855s1030 (A0A176VWL8), AXG93_4332s1150 (A0A176W2D7)
  aldehydo-D-ribose 5-phosphate = D-ribulose 5-phosphate [RHEA:14657]

Sub-pathway: D-glyceraldehyde 3-phosphate and beta-D-fructose 6-phosphate from D-ribose 5-phosphate and D-xylulose 5-phosphate (non-oxidative stage)
Step 2 of 3: transaldolase (EC 2.2.1.2). Genes: AXG93_593s1270 (A0A176WPF2), AXG93_593s1220 (A0A176WR13), AXG93_593s1230 (A0A176WRQ1)
  D-sedoheptulose 7-phosphate + D-glyceraldehyde 3-phosphate = D-erythrose 4-phosphate + beta-D-fructose 6-phosphate [RHEA:17053]

Sub-pathway: D-ribulose 5-phosphate from D-glucose 6-phosphate (oxidative stage)
Step 1 of 3: glucose-6-phosphate dehydrogenase (NADP(+)) (EC 1.1.1.49); glucose-6-phosphate dehydrogenase [NAD(P)(+)] (EC 1.1.1.363). Genes: AXG93_4273s1020 (A0A176VET3), AXG93_2958s1410 (A0A176VFT9), AXG93_3893s1350 (A0A176WCP8)
  D-glucose 6-phosphate + NADP(+) = 6-phospho-D-glucono-1,5-lactone + NADPH + H(+) [RHEA:15841]
Step 2 of 3: 6-phosphogluconolactonase (EC 3.1.1.31). Genes: AXG93_1881s1220 (A0A176W5F0)
  6-phospho-D-glucono-1,5-lactone + H2O = 6-phospho-D-gluconate + H(+) [RHEA:12556]

Not placed at a step:
Other members. Genes: AXG93_2818s1190 (A0A176VYJ1), AXG93_1913s1360 (A0A176WJJ3)

Pathway: pentose phosphate pathway (carbohydrate degradation) in Marchantia polymorpha subsp. ruderalis.
